Folate biosynthesis in Flavobacterium frigidarium
Subsystem of Flavobacterium_frigidarium_S26_bc22_testmultiplegenomes (TheMEMOLab/SalmonMicrobialGenomeAtlas_SMGA), a genome-scale metabolic model of Flavobacterium frigidarium. It holds 15 reactions and 18 genes.
The model file names no subsystems; reactions are grouped by the subsystem or pathway that their identifiers have in BiGG, VMH, KEGG or MetaCyc, so a group may be only a fragment of its pathway.

reaction | equation | compartment | EC | gene rule | PMID
R_rxn00302: GTP 8 9 hydrolase | H2O + GTP → Formamidopyrimidine nucleoside triphosphate | cytosol | 3.5.4.16 | Flavobacterium_frigidarium_S26_bc22__testmultiplegenomes.RAST.CDS.893 or Flavobacterium_frigidarium_S26_bc22__testmultiplegenomes.RAST.CDS.835 | -
R_rxn03419: formamidopyrimidine nucleoside triphosphate amidohydrolase | H2O + Formamidopyrimidine nucleoside triphosphate ⇌ H+ + Formate + 2,5-Diaminopyrimidine nucleoside triphosphate | cytosol | 3.5.4.16 | Flavobacterium_frigidarium_S26_bc22__testmultiplegenomes.RAST.CDS.893 or Flavobacterium_frigidarium_S26_bc22__testmultiplegenomes.RAST.CDS.835 | -
R_rxn03421: 2 5 Diaminopyrimidine nucleoside triphosphate mutase | 2,5-Diaminopyrimidine nucleoside triphosphate ⇌ 2,5-Diamino-6-(5-triphosphoryl-3,4-trihydroxy-2-oxopentyl)- amino-4-oxopyrimidine | cytosol | 3.5.4.16 | Flavobacterium_frigidarium_S26_bc22__testmultiplegenomes.RAST.CDS.893 or Flavobacterium_frigidarium_S26_bc22__testmultiplegenomes.RAST.CDS.835 | -
R_rxn03174: 2 Amino 4 hydroxy 6 erythro 1 2 3 trihydroxypropyl dihydropteridine triphosphate hydrolase | 2,5-Diamino-6-(5-triphosphoryl-3,4-trihydroxy-2-oxopentyl)- amino-4-oxopyrimidine → H2O + 2-Amino-4-hydroxy-6-(erythro-1,2,3-trihydroxypropyl)dihydropteridine triphosphate | cytosol | 3.5.4.16 | (Flavobacterium_frigidarium_S26_bc22__testmultiplegenomes.RAST.CDS.986 or Flavobacterium_frigidarium_S26_bc22__testmultiplegenomes.RAST.CDS.985) or (Flavobacterium_frigidarium_S26_bc22__testmultiplegenomes.RAST.CDS.893 or Flavobacterium_frigidarium_S26_bc22__testmultiplegenomes.RAST.CDS.835) | -
R_rxn02986: 2 amino 4 hydroxy 6 erythro 1 2 3 trihydroxypropyl dihydropteridine triphosphate lyase | 2-Amino-4-hydroxy-6-(erythro-1,2,3-trihydroxypropyl)dihydropteridine triphosphate ⇌ Inorganic triphosphate + 6-Pyruvoyl-5,6,7,8-tetrahydropterin | cytosol | 4.2.3.12 | Flavobacterium_frigidarium_S26_bc22__testmultiplegenomes.RAST.CDS.1042 | -
R_rxn03167: 2 Amino 4 hydroxy 6 erythro 1 2 3 trihydroxypropyl dihydropteridine triphosphate phosphohydrolase alkaline optimum | 3 H2O + 2-Amino-4-hydroxy-6-(erythro-1,2,3-trihydroxypropyl)dihydropteridine triphosphate → 3 H+ + 3 Phosphate + Dihydroneopterin | cytosol | 3.1.3.1 | Flavobacterium_frigidarium_S26_bc22__testmultiplegenomes.RAST.CDS.2509 | -
R_rxn02504: 2 amino 4 hydroxy 6 D erythro 1 2 3 trihydroxypropyl 7 8 dihydropteridine glycolaldehyde lyase | Dihydroneopterin ⇌ 6-hydroxymethyl dihydropterin + Glycolaldehyde | cytosol | 4.1.2.25 | Flavobacterium_frigidarium_S26_bc22__testmultiplegenomes.RAST.CDS.1683 | -
R_rxn02200: 2 amino 4 hydroxy 6 hydroxymethyl 7 8 dihydropteridine 4 aminobenzoate 2 amino 4 hydroxydihydropteridine 6 methenyltransferase | 4-Aminobenzoate + 6-hydroxymethyl dihydropterin ⇌ H2O + Dihydropteroate | cytosol | 2.5.1.15 | Flavobacterium_frigidarium_S26_bc22__testmultiplegenomes.RAST.CDS.2841 or Flavobacterium_frigidarium_S26_bc22__testmultiplegenomes.RAST.CDS.2212 | -
R_rxn01603: 7 8 dihydropteroate L glutamate ligase ADP forming | ATP + L-Glutamate + Dihydropteroate → H+ + ADP + Phosphate + 7,8-Dihydrofolate | cytosol | 6.3.2.12, 6.3.2.17 | Flavobacterium_frigidarium_S26_bc22__testmultiplegenomes.RAST.CDS.1173 and Flavobacterium_frigidarium_S26_bc22__testmultiplegenomes.RAST.CDS.1173 | -
R_rxn02503: ATP 2 amino 4 hydroxy 6 hydroxymethyl 7 8 dihydropteridine 6 pyrophosphotransferase | ATP + 6-hydroxymethyl dihydropterin → H+ + AMP + 6-hydroxymethyl-dihydropterin pyrophosphate | cytosol | 2.7.6.3 | Flavobacterium_frigidarium_S26_bc22__testmultiplegenomes.RAST.CDS.2212 | -
R_rxn02201: 2 amino 4 hydroxy 6 hydroxymethyl 7 8 dihydropteridine diphosphate 4 aminobenzoate 2 amino 4 hydroxydihydropteridine 6 methenyltransferase | 4-Aminobenzoate + 6-hydroxymethyl-dihydropterin pyrophosphate → H+ + Diphosphate + Dihydropteroate | cytosol | 2.5.1.15 | Flavobacterium_frigidarium_S26_bc22__testmultiplegenomes.RAST.CDS.2841 or Flavobacterium_frigidarium_S26_bc22__testmultiplegenomes.RAST.CDS.2212 | -
R_rxn01257: chorismate L glutamine aminotransferase | L-Glutamine + Chorismate ⇌ L-Glutamate + 4-amino-4-deoxychorismate | cytosol | 2.6.1.85 | Flavobacterium_frigidarium_S26_bc22__testmultiplegenomes.RAST.CDS.2919 or Flavobacterium_frigidarium_S26_bc22__testmultiplegenomes.RAST.CDS.553 | -
R_rxn03841: 4 amino 4 deoxychorismate pyruvate lyase | 4-amino-4-deoxychorismate → H+ + Pyruvate + 4-Aminobenzoate | cytosol | 4.1.3.38 | Flavobacterium_frigidarium_S26_bc22__testmultiplegenomes.RAST.CDS.942 | -
R_rxn01313: 5 6 7 8 tetrahydrobiopterin NAD plus oxidoreductase | H+ + NADH + 6,7-Dihydrobiopterin ⇌ NAD+ + Tetrahydrobiopterin | cytosol | 1.5.1.34, 1.6.99.7 | Flavobacterium_frigidarium_S26_bc22__testmultiplegenomes.RAST.CDS.2897 or Flavobacterium_frigidarium_S26_bc22__testmultiplegenomes.RAST.CDS.2922 or Flavobacterium_frigidarium_S26_bc22__testmultiplegenomes.RAST.CDS.73 or Flavobacterium_frigidarium_S26_bc22__testmultiplegenomes.RAST.CDS.347 or Flavobacterium_frigidarium_S26_bc22__testmultiplegenomes.RAST.CDS.4 | -
R_rxn01314: 5 6 7 8 tetrahydrobiopterin NADP plus oxidoreductase | H+ + NADPH + 6,7-Dihydrobiopterin ⇌ NADP+ + Tetrahydrobiopterin | cytosol | 1.5.1.34 | Flavobacterium_frigidarium_S26_bc22__testmultiplegenomes.RAST.CDS.4 or Flavobacterium_frigidarium_S26_bc22__testmultiplegenomes.RAST.CDS.2897 or Flavobacterium_frigidarium_S26_bc22__testmultiplegenomes.RAST.CDS.2922 or Flavobacterium_frigidarium_S26_bc22__testmultiplegenomes.RAST.CDS.347 or Flavobacterium_frigidarium_S26_bc22__testmultiplegenomes.RAST.CDS.73 | -